MapMan bin: Cell cycle organisation > organelle division > mitochondrion and peroxisome division > DRP3-recruiting factor (FIS1)
Species: Malus domestica
Database: MapMan bin assignment (PLAZA 5.0)
Identifier: 13.6.2.2
Parent bin: Cell cycle organisation > organelle division > mitochondrion and peroxisome division

Genes assigned to this bin (4):
MD03G1168600, MD11G1194400, MD03G1168500, MD14G1084200
